L-histidine degradation into L-glutamate in Circaetus pectoralis

Class: Amino-acid degradation. Proteins placed by automatic annotation (unreviewed entries).

Sub-pathway: N-formimidoyl-L-glutamate from L-histidine
Step 1 of 3: histidine ammonia-lyase (EC 4.3.1.3). Genes: Hal (CIRPEC_R12385, A0A7L3ZJB0)
  L-histidine = trans-urocanate + NH4(+) [RHEA:21232]
Step 3 of 3: imidazolonepropionase (EC 3.5.2.7). Genes: Amdhd1 (CIRPEC_R12901, A0A7L3ZLQ3)
  4-imidazolone-5-propanoate + H2O = N-formimidoyl-L-glutamate [RHEA:23660]

Not placed at a step:
Other members. Genes: Ftcd (CIRPEC_R08816, A0A7L4AH46)
